A KEGG organism pathway
Organism: Nonomuraea fuscirosea (Prokaryotes > Bacteria > Actinomycetota > Nonomuraea)
Derived from the reference map by orthology, which does not show that the pathway is active here.

## Reaction sequence 1
1. GTP => 2,5-Diamino-6-(5-phospho-D-ribosylamino)pyrimidin-4(3H)-one. GTP + 4 H2O <=> Formate + 2,5-Diamino-6-(5-phospho-D-ribosylamino)pyrimidin-4(3H)-one + 2 Orthophosphate (R00425, EC 3.5.4.25). Catalysed by 3,4-dihydroxy 2-butanone 4-phosphate synthase / GTP cyclohydrolase II: OIE67_28350, OIE67_50415.
2. 2,5-Diamino-6-(5-phospho-D-ribosylamino)pyrimidin-4(3H)-one => 5-Amino-6-(5'-phosphoribosylamino)uracil. 2,5-Diamino-6-(5-phospho-D-ribosylamino)pyrimidin-4(3H)-one + H2O <=> 5-Amino-6-(5'-phosphoribosylamino)uracil + Ammonia (R03459, EC 3.5.4.26). Catalysed by diaminohydroxyphosphoribosylaminopyrimidine deaminase / 5-amino-6-(5-phosphoribosylamino)uracil reductase: ribD (OIE67_28365).
3. 5-Amino-6-(5'-phosphoribosylamino)uracil => 5-Amino-6-(5'-phospho-D-ribitylamino)uracil. 5-Amino-6-(5'-phospho-D-ribitylamino)uracil + NADP+ <=> 5-Amino-6-(5'-phosphoribosylamino)uracil + NADPH + H+ (R03458, EC 1.1.1.193). Catalysed by diaminohydroxyphosphoribosylaminopyrimidine deaminase / 5-amino-6-(5-phosphoribosylamino)uracil reductase: ribD.
4. 5-Amino-6-(5'-phospho-D-ribitylamino)uracil => 5-Amino-6-(1-D-ribitylamino)uracil. 5-Amino-6-(5'-phospho-D-ribitylamino)uracil + H2O <=> 5-Amino-6-(1-D-ribitylamino)uracil + Orthophosphate (R07280, EC 3.1.3.104). Catalysed by FMN hydrolase / 5-amino-6-(5-phospho-D-ribitylamino)uracil phosphatase: OIE67_25660.
5. New starting compound: D-Ribulose 5-phosphate => L-3,4-Dihydroxybutan-2-one 4-phosphate. D-Ribulose 5-phosphate <=> L-3,4-Dihydroxybutan-2-one 4-phosphate + Formate (R07281, EC 4.1.99.12). Catalysed by 3,4-dihydroxy 2-butanone 4-phosphate synthase / GTP cyclohydrolase II: OIE67_28350, OIE67_50415.
6. 5-Amino-6-(1-D-ribitylamino)uracil + L-3,4-Dihydroxybutan-2-one 4-phosphate => 6,7-Dimethyl-8-(D-ribityl)lumazine. 5-Amino-6-(1-D-ribitylamino)uracil + L-3,4-Dihydroxybutan-2-one 4-phosphate <=> 6,7-Dimethyl-8-(D-ribityl)lumazine + 2 H2O + Orthophosphate (R04457, EC 2.5.1.78). Catalysed by 6,7-dimethyl-8-ribityllumazine synthase: ribH (OIE67_28345).
7. 6,7-Dimethyl-8-(D-ribityl)lumazine => Riboflavin. 2 6,7-Dimethyl-8-(D-ribityl)lumazine <=> Riboflavin + 5-Amino-6-(1-D-ribitylamino)uracil (R00066, EC 2.5.1.9). Catalysed by riboflavin synthase: OIE67_28360.
8. Riboflavin => FMN. ATP + Riboflavin <=> ADP + FMN (R00549, EC 2.7.1.26). Catalysed by riboflavin kinase / FMN adenylyltransferase: OIE67_35760.
9. FMN => FAD. ATP + FMN <=> Diphosphate + FAD (R00161, EC 2.7.7.2). Catalysed by riboflavin kinase / FMN adenylyltransferase: OIE67_35760.

## Further reactions
* FMN => Riboflavin. FMN + H2O <=> Riboflavin + Orthophosphate (R00548, EC 3.1.3.102). Catalysed by FMN hydrolase / 5-amino-6-(5-phospho-D-ribitylamino)uracil phosphatase: OIE67_25660.
* FMN => Reduced FMN. Reduced FMN + NADP+ <=> FMN + NADPH + H+ (R05706, EC 1.5.1.38). Catalysed by FMN reductase: OIE67_11105, OIE67_33510.

This pathway is Riboflavin metabolism - Nonomuraea fuscirosea.
KEGG pathway nfs00740
Class: Metabolism > Metabolism of cofactors and vitamins

## Modules complete in this genome
* Riboflavin biosynthesis, plants and bacteria, GTP => riboflavin/FMN/FAD (M00125)
